Organism: Pseudoponticoccus marisrubri. Proteins placed by automatic annotation (unreviewed entries).

Sub-pathway: glycine from L-threonine
Step 2 of 2: glycine C-acetyltransferase (EC 2.3.1.29). Genes: kbl (AVJ23_10750, A0A0W7WK15)
  glycine + acetyl-CoA = (2S)-2-amino-3-oxobutanoate + CoA [RHEA:20736]

Pathway: L-threonine degradation via oxydo-reductase pathway (amino-acid degradation) in Pseudoponticoccus marisrubri.
